Nucleotide metabolism > pyrimidines > de novo biosynthesis > CTP synthetase
Setaria viridis, MapMan bin assignment (PLAZA 5.0)

Identifier: 6.2.1.6
Parent bin: Nucleotide metabolism > pyrimidines > de novo biosynthesis

Genes assigned to this bin (5):
- LOC117847609 (uncharacterized LOC117847609)
- LOC117850484 (uncharacterized LOC117850484)
- LOC117857194 (uncharacterized LOC117857194)
- LOC117857947 (uncharacterized LOC117857947)
- Sevir.3G128800
